A KEGG organism pathway
Organism: Candidatus Gullanella endobia (Prokaryotes > Bacteria > Enterobacteria > Gullanella)
Genes are placed on KEGG's reference pathway by orthology. The organism may not use every step.

Reaction sequence 1:
1. Acetyl-CoA <=> Acetyl phosphate. Acetyl-CoA + Orthophosphate <=> CoA + Acetyl phosphate (R00230, EC 2.3.1.8). Catalysed by phosphate acetyltransferase: pta (FVIR_GE00186).
2. Acetyl phosphate <=> Acetate. ATP + Acetate <=> ADP + Acetyl phosphate (R00315, EC 2.7.2.1). Catalysed by acetate kinase: ackA (FVIR_GE00185).

Further reactions:
* Acetyl-CoA => Malonyl-CoA. ATP + Acetyl-CoA + HCO3- <=> ADP + Orthophosphate + Malonyl-CoA (R00742, EC 6.4.1.2). Catalysed by acetyl-CoA carboxylase, biotin carboxylase subunit: accC (FVIR_GE00286); acetyl-CoA carboxylase carboxyl transferase subunit alpha: accA (FVIR_GE00072); acetyl-CoA carboxylase carboxyl transferase subunit beta: accD (FVIR_GE00188); acetyl-CoA carboxylase biotin carboxyl carrier protein: accB (FVIR_GE00285).
* Acetyl-CoA => Pyruvate. 2 Reduced ferredoxin + Acetyl-CoA + CO2 + 2 H+ <=> 2 Oxidized ferredoxin + Pyruvate + CoA (R01196, EC 1.2.7.1). Catalysed by pyruvate-ferredoxin/flavodoxin oxidoreductase: nifJ (FVIR_GE00159).
* Acetyl-CoA => Pyruvate. Pyruvate + CoA + Oxidized flavodoxin <=> Acetyl-CoA + CO2 + Reduced flavodoxin (R10866, EC 1.2.8.1). Catalysed by pyruvate-ferredoxin/flavodoxin oxidoreductase: nifJ.
* Succinate => Succinyl-CoA. ATP + Succinate + CoA <=> ADP + Orthophosphate + Succinyl-CoA (R00405, EC 6.2.1.5). Catalysed by succinyl-CoA synthetase alpha subunit: sucD (FVIR_GE00517); succinyl-CoA synthetase beta subunit: sucC (FVIR_GE00516).
* 10-Formyltetrahydrofolate => 5,10-Methenyltetrahydrofolate. 5,10-Methenyltetrahydrofolate + H2O <=> 10-Formyltetrahydrofolate + H+ (R01655, EC 3.5.4.9). Catalysed by methylenetetrahydrofolate dehydrogenase (NADP+) / methenyltetrahydrofolate cyclohydrolase: folD (FVIR_GE00101).
* 5,10-Methenyltetrahydrofolate => 5,10-Methylenetetrahydrofolate. 5,10-Methylenetetrahydrofolate + NADP+ <=> 5,10-Methenyltetrahydrofolate + NADPH (R01220, EC 1.5.1.5). Catalysed by methylenetetrahydrofolate dehydrogenase (NADP+) / methenyltetrahydrofolate cyclohydrolase: folD.

The pathway described above: Carbon fixation pathways in prokaryotes - Candidatus Gullanella endobia
KEGG pathway ged00720
Class: Metabolism > Energy metabolism

Carbon fixation is an important pathway for autotrophs living in various environments. Plants and cyanobacteria fix CO2 as organic compounds using solar energy mainly by the reductive pentose phosphate cycle (also called Calvin cycle, Calvin-Benson cycle, or Calvin-Benson-Bassham cycle). There are, at least, five additional carbon fixation pathways known to exist in autotrophic bacteria and archaea, which differ in reducing compounds, energy source, and oxygen sensitivity of enzymes. (i) The reductive citric acid cycle (Arnon-Buchanan cycle) is found in microaerophiles and anaerobes, such as green sulfur bacteria. In one complete turn of this cycle, four molecules of CO2 are fixed by the enzymes that are sensitive to oxygen, resulting in the production of one molecule of oxaloacetate, which is itself an intermediate of the cycle. (ii) The reductive acetyl-CoA pathway (Wood-Ljungdahl pathway) is found in strictly anaerobic bacteria and archaea (Proteobacteria, Planctomycetes, Spirochaetes, and Euryarchaeota), some of which are methane-forming. A bifunctional enzyme, carbon monoxide dehydrogenase/acetyl-CoA synthase, catalyzes the reactions from CO2 to CO and from CO2 to a methyl group, and then to generate acetyl-CoA. (iii) The 3-hydroxypropionate bicycle is found in some green non-sulphur bacteria of the family Chloroflexaceae. In one complete turn of this bicycle, three molecules of bicarbonate are converted into one molecule of pyruvate. In addition, this bicycle provides the secondary benefit of useful intermediates for biosynthesis: acetyl-CoA, glyoxylate, and succinyl-CoA. (iv) The hydroxypropionate-hydroxybutyrate cycle is found in aerobic Crenarchaeota, Acidianus, Metallosphaera, and Sulfolobales. Some of the intermediates and the carboxylation reactions are the same as in the 3-hydroxypropionate bicycle. One complete turn of this cycle generates two molecules of acetyl-CoA, one of which is reutilized in the the cycle and the other is removed for cell material biosynthesis. (v) The dicarboxylate-hydroxybutyrate cycle was named after its intermediates: succinate (a kind of dicarboxylate) and hydroxybutyrate. This cycle has been found only in Ignicoccus hospitals, a strictly anaerobic hyperthermophilic archaea. Recent genome study suggests that this cycle may exist in Desulfurococcales (to which Ignicoccus belongs) and Thermoproteales (a taxon close to the origin of archaea). The first half of the cycle, from acetyl-CoA to succinate-CoA, corresponds to the reductive citric acid cycle and the latter half of the cycle, from succinate-CoA to two molecules of acetyl-CoA, corresponds to the hydroxypropionate-hydroxybutyrate cycle.

Modules complete in this genome:
* Phosphate acetyltransferase-acetate kinase pathway, acetyl-CoA => acetate (M00579)
